Lanosterol biosynthesis in Aythya fuligula

Class: Terpene metabolism. Proteins placed by automatic annotation (unreviewed entries).

Sub-pathway: lanosterol from farnesyl diphosphate
Step 1 of 3: squalene synthase (EC 2.5.1.21). Genes: FDFT1 (A0A6J3CNC1)
  2 (2E,6E)-farnesyl diphosphate + NADH + H(+) = squalene + 2 diphosphate + NAD(+) [RHEA:32299]
  2 (2E,6E)-farnesyl diphosphate + NADPH + H(+) = squalene + 2 diphosphate + NADP(+) [RHEA:32295]
  presqualene diphosphate + NADPH + H(+) = squalene + diphosphate + NADP(+) [RHEA:22232]
  2 (2E,6E)-farnesyl diphosphate = presqualene diphosphate + diphosphate [RHEA:22672]
  presqualene diphosphate + NADH + H(+) = squalene + diphosphate + NAD(+) [RHEA:22228]
Step 2 of 3: squalene monooxygenase (EC 1.14.14.17). Genes: SQLE (A0A6J3CFF7)
  squalene + reduced [NADPH--hemoprotein reductase] + O2 = (S)-2,3-epoxysqualene + oxidized [NADPH--hemoprotein reductase] + H2O + H(+) [RHEA:25282]
